AMP biosynthesis via de novo pathway in Terrisporobacter othiniensis

Class: Purine metabolism. Proteins placed by automatic annotation (unreviewed entries).

Sub-pathway: AMP from IMP
Step 1 of 2: adenylosuccinate synthase (EC 6.3.4.4). Genes: purA (QX51_11060, A0A0B3WQU9)
  IMP + L-aspartate + GTP = N(6)-(1,2-dicarboxyethyl)-AMP + GDP + phosphate + 2 H(+) [RHEA:15753]
Step 2 of 2: adenylosuccinate lyase (EC 4.3.2.2). Genes: QX51_11465 (A0A0B3VVJ6)
  N(6)-(1,2-dicarboxyethyl)-AMP = fumarate + AMP [RHEA:16853]
  (2S)-2-[5-amino-1-(5-phospho-beta-D-ribosyl)imidazole-4-carboxamido]succinate = 5-amino-1-(5-phospho-beta-D-ribosyl)imidazole-4-carboxamide + fumarate [RHEA:23920]
